A KEGG organism pathway
Organism: Agathobacter rectalis ATCC 33656 (Prokaryotes > Bacteria > Clostridia > Agathobacter)
Projected from a reference pathway through KEGG orthologs, so not all of it need apply to this organism.

Reactions:
- L-Methionine => S-Adenosyl-L-methionine. Orthophosphate + Diphosphate + S-Adenosyl-L-methionine <=> ATP + L-Methionine + H2O (R00177, EC 2.5.1.6). Catalysed by S-adenosylmethionine synthetase: EUBREC_0463.
- cis-beta-D-Glucosyl-2-hydroxycinnamate => cis-2-Hydroxycinnamate. cis-beta-D-Glucosyl-2-hydroxycinnamate + H2O <=> cis-2-Hydroxycinnamate + D-Glucose (R04998, EC 3.2.1.21). Catalysed by beta-glucosidase: EUBREC_1044, EUBREC_2820, EUBREC_2879.

Compounds on the reference map, across all species:
S-Adenosyl-L-methionine; Acetyl-CoA; Oxaloacetate; L-Aspartate; L-Methionine; Phosphoenolpyruvate; L-Tryptophan; L-Phenylalanine; L-Tyrosine; Malonyl-CoA; Anthranilate; Agmatine; p-Coumaroyl-CoA; Chorismate; Prephenate; Caffeoyl-CoA; Geranylgeranyl diphosphate; Feruloyl-CoA; trans-Cinnamate; trans,trans-Farnesyl diphosphate; Indole; Shikimate; Coniferyl alcohol; Squalene; Bergaptol; Xanthotoxol; (S)-2,3-Epoxysqualene; 1-O-Galloyl-beta-D-glucose; 3-(2-Hydroxyphenyl)propanoate; Gallate; Scopolin; Bergapten; Scopoletin; trans-2-Hydroxycinnamate; Xanthotoxin; Isopimpinellin; Dihydrocoumarin; 3-Dehydroshikimate; 5-Hydroxyxanthotoxin; Indoleglycerol phosphate; p-Coumaroylagmatine; Pentagalloylglucose; DIMBOA-glucoside; trans-beta-D-Glucosyl-2-hydroxycinnamate; Nicotianamine; (+)-Pinoresinol; cis-2-Hydroxycinnamate; cis-beta-D-Glucosyl-2-hydroxycinnamate; Coumarin; Zeaxanthin; Dronabinol; Cannabidiol; Gramine; Hordatine A; Hordatine B; Crocetin; Crocin; beta-Amyrin; Echinocystic acid; Ginsenoside Rg1; Quillaic acid; Angelicin; Esculetin; Fraxetin; Marmesin; Psoralen; Scoparone; Umbelliferone; Deoxypodophyllotoxin; Dihydroanhydropodorhizol; Lariciresinol; Matairesinol; Cannabidiolic acid; Podophyllotoxin; 3-Hydroxyindolin-2-one; Indolin-2-one; 2'-Deoxymugineic acid; 3''-Deamino-3''-oxonicotianamine; Mugineic acid; 3-Epihydroxymugineic acid; 3-Epihydroxy-2'-deoxymugineic acid; HBOA; DIBOA; DIBOA-glucoside; Picrocrocin; Safranal; Oleanolic acid; trans-Crocetin (beta-D-glucosyl) (beta-D-gentibiosyl) ester; TRIBOA-glucoside; Isoscopoletin; Osthenol; Demethylsuberosin; Secoisolariciresinol; Feruloylagmatine; (+)-Columbianetin; Crocetin dialdehyde; (3S)-3-Hydroxycyclocitral; Dammarenediol-II; beta-D-Glucosyl crocetin; Bis(beta-D-glucosyl) crocetin; beta-D-Gentiobiosyl crocetin; Cannabigerolate; 3,5,7-Trioxododecanoyl-CoA; 2,4-Dihydroxy-6-pentylbenzoate; (-)-Lariciresinol; (-)-Pinoresinol; (+)-Secoisolariciresinol; Ginsenoside Rb1; Protopanaxadiol; Protopanaxatriol; Ginsenoside Rd; Ginsenoside Rg3; Ginsenoside F2; Ginsenoside F1; beta-Citraurin; Bursehernin; (-)-5'-Demethylyatein; Pluviatolide; 6-Hydroxyferuloyl-CoA; 3-(Aminomethyl)indole; (1H-Indol-3-yl)-N-methylmethanamine; Delta9-Tetrahydrocannabinolate; Sideretin; 2,4-Dihydroxycinnamoyl-CoA; Ginsenoside C-K; (20S)-Ginsenoside Rh2; Ginsenoside Rh1; Bergamottin; Epoxybergamottin; 6',7'-Dihydroxybergamottin; 3,5-Dehydroshikimate; 5,8-Dihydroxypsoralen; 8-Hydroxybergapten; 6,7,8-Trihydroxycoumarin; Quillaic acid 3-O-beta-D-glucuronide; Quillaic acid 3-O-beta-D-galactosyl-1,2-beta-D-glucuronide; Quillaic acid 3-O-beta-D-xylosyl-1,3-(beta-D-galactosyl-1,2)-beta-D-glucuronide; Quillaic acid 3-O-alpha-L-rhamnosyl-1,3-(beta-D-galactosyl-1,2)-beta-D-glucuronide; Quillaic acid 3-O-beta-D-xylosyl-1,3-(beta-D-galactosyl-1,2)-beta-D-glucuronide-28-O-beta-D-fucoside; Quillaic acid 3-O-alpha-L-rhamnosyl-1,3-(beta-D-galactosyl-1,2)-beta-D-glucuronide-28-O-beta-D-fucoside; Quillaic acid 3-O-beta-D-xylosyl-1,3-(beta-D-galactosyl-1,2)-beta-D-glucuronide-28-O-alpha-L-rhamnosyl-1,2-beta-D-fucoside; Quillaic acid 3-O-alpha-L-rhamnosyl-1,3-(beta-D-galactosyl-1,2)-beta-D-glucuronide-28-O-alpha-L-rhamnosyl-1,2-beta-D-fucoside; Quillaic acid 3-O-beta-D-xylosyl-1,3-(beta-D-galactosyl-1,2)-beta-D-glucuronide-28-O-beta-D-xylosyl-1,4-alpha-L-rhamnosyl-1,2-beta-D-fucoside; Quillaic acid 3-O-alpha-L-rhamnosyl-1,3-(beta-D-galactosyl-1,2)-beta-D-glucuronide-28-O-beta-D-xylosyl-1,4-alpha-L-rhamnosyl-1,2-beta-D-fucoside; Quillaic acid 3-O-beta-D-xylosyl-1,3-(beta-D-galactosyl-1,2)-beta-D-glucuronide-28-O-beta-D-xylosyl-1,3-beta-D-xylosyl-1,4-alpha-L-rhamnosyl-1,2-beta-D-fucoside; Quillaic acid 3-O-alpha-L-rhamnosyl-1,3-(beta-D-galactosyl-1,2)-beta-D-glucuronide-28-O-beta-D-xylosyl-1,3-beta-D-xylosyl-1,4-alpha-L-rhamnosyl-1,2-beta-D-fucoside; Quillaic acid 3-O-beta-D-xylosyl-1,3-(beta-D-galactosyl-1,2)-beta-D-glucuronide-28-O-beta-D-apiosyl-1,3-beta-D-xylosyl-1,4-alpha-L-rhamnosyl-1,2-beta-D-fucoside; Quillaic acid 3-O-alpha-L-rhamnosyl-1,3-(beta-D-galactosyl-1,2)-beta-D-glucuronide-28-O-beta-D-apiosyl-1,3-beta-D-xylosyl-1,4-alpha-L-rhamnosyl-1,2-beta-D-fucoside; Quillaic acid 3-O-beta-D-xylosyl-1,3-(beta-D-galactosyl-1,2)-beta-D-glucuronide 28-O-beta-D-apiosyl-1,3-beta-D-xylosyl-1,4-(beta-D-glucosyl-1,3)-alpha-L-rhamnosyl-1,2-(alpha-L-rhamnosyl-1,3)-4-O-acetyl-beta-D-fucoside

Name of this pathway: Biosynthesis of various plant secondary metabolites - Agathobacter rectalis ATCC 33656
KEGG pathway ere00999
Class: Metabolism > Biosynthesis of other secondary metabolites

Related pathways:
- Glycolysis / Gluconeogenesis; Citrate cycle (TCA cycle); Cysteine and methionine metabolism; Phenylalanine, tyrosine and tryptophan biosynthesis; Terpenoid backbone biosynthesis
